Organism: Salinisphaera hydrothermalis C41B8. Proteins placed by automatic annotation (unreviewed entries).

Sub-pathway: pyridoxal 5'-phosphate from pyridoxine 5'-phosphate
Step 1 of 1: pyridoxal 5'-phosphate synthase (EC 1.4.3.5). Genes: pdxH (C41B8_08300, A0A084IM68)
  pyridoxine 5'-phosphate + O2 = pyridoxal 5'-phosphate + H2O2 [RHEA:15149]
  pyridoxamine 5'-phosphate + O2 + H2O = pyridoxal 5'-phosphate + H2O2 + NH4(+) [RHEA:15817]

Pathway: pyridoxal 5'-phosphate salvage (cofactor metabolism) in Salinisphaera hydrothermalis C41B8.
